A KEGG organism pathway
Organism: eko
Genes are placed on KEGG's reference pathway by orthology. The organism may not use every step.

## Reaction sequence 1
1) Phosphoenolpyruvate + D-Erythrose 4-phosphate => 2-Dehydro-3-deoxy-D-arabino-heptonate 7-phosphate. Phosphoenolpyruvate + D-Erythrose 4-phosphate + H2O <=> 2-Dehydro-3-deoxy-D-arabino-heptonate 7-phosphate + Orthophosphate (R01826, EC 2.5.1.54). Catalysed by 3-deoxy-7-phosphoheptulonate synthase: EKO11_1138, EKO11_2071, EKO11_3132.
2) 2-Dehydro-3-deoxy-D-arabino-heptonate 7-phosphate => 3-Dehydroquinate. 2-Dehydro-3-deoxy-D-arabino-heptonate 7-phosphate <=> 3-Dehydroquinate + Orthophosphate (R03083, EC 4.2.3.4). Catalysed by 3-dehydroquinate synthase: EKO11_0356.
3) 3-Dehydroquinate <=> 3-Dehydroshikimate. 3-Dehydroquinate <=> 3-Dehydroshikimate + H2O (R03084, EC 4.2.1.10). Catalysed by 3-dehydroquinate dehydratase I: EKO11_2082.
4) 3-Dehydroshikimate <=> Shikimate. Shikimate + NADP+ <=> 3-Dehydroshikimate + NADPH + H+ (R02413, EC 1.1.1.25, 1.1.1.282). Catalysed by shikimate dehydrogenase: EKO11_0450; quinate/shikimate dehydrogenase: EKO11_2083.
5) Shikimate => Shikimate 3-phosphate. ATP + Shikimate <=> ADP + Shikimate 3-phosphate (R02412, EC 2.7.1.71). Catalysed by shikimate kinase: EKO11_0355, EKO11_3460.
6) Shikimate 3-phosphate <=> 5-O-(1-Carboxyvinyl)-3-phosphoshikimate. Phosphoenolpyruvate + Shikimate 3-phosphate <=> Orthophosphate + 5-O-(1-Carboxyvinyl)-3-phosphoshikimate (R03460, EC 2.5.1.19). Catalysed by 3-phosphoshikimate 1-carboxyvinyltransferase: EKO11_2922.
7) 5-O-(1-Carboxyvinyl)-3-phosphoshikimate => Chorismate. 5-O-(1-Carboxyvinyl)-3-phosphoshikimate <=> Chorismate + Orthophosphate (R01714, EC 4.2.3.5). Catalysed by chorismate synthase: EKO11_1436.

## Reaction sequence 2
1) Chorismate => Anthranilate. Chorismate + Ammonia <=> Anthranilate + Pyruvate + H2O (R00985, EC 4.1.3.27). Catalysed by anthranilate synthase component I: EKO11_2587; anthranilate synthase/phosphoribosyltransferase: EKO11_2588. Alternatively: Chorismate + L-Glutamine <=> Anthranilate + Pyruvate + L-Glutamate (R00986, EC 4.1.3.27). Catalysed by anthranilate synthase component I: EKO11_2587; anthranilate synthase/phosphoribosyltransferase: EKO11_2588.
2) Anthranilate <=> N-(5-Phospho-D-ribosyl)anthranilate. N-(5-Phospho-D-ribosyl)anthranilate + Diphosphate <=> Anthranilate + 5-Phospho-alpha-D-ribose 1-diphosphate (R01073, EC 2.4.2.18). Catalysed by anthranilate synthase/phosphoribosyltransferase: EKO11_2588.
3) N-(5-Phospho-D-ribosyl)anthranilate <=> 1-(2-Carboxyphenylamino)-1-deoxy-D-ribulose 5-phosphate (R03509, EC 5.3.1.24). Catalysed by indole-3-glycerol phosphate synthase / phosphoribosylanthranilate isomerase: EKO11_2589.
4) 1-(2-Carboxyphenylamino)-1-deoxy-D-ribulose 5-phosphate <=> Indoleglycerol phosphate. 1-(2-Carboxyphenylamino)-1-deoxy-D-ribulose 5-phosphate <=> Indoleglycerol phosphate + CO2 + H2O (R03508, EC 4.1.1.48). Catalysed by indole-3-glycerol phosphate synthase / phosphoribosylanthranilate isomerase: EKO11_2589.
5) Indoleglycerol phosphate <=> L-Tryptophan. L-Serine + Indoleglycerol phosphate <=> L-Tryptophan + D-Glyceraldehyde 3-phosphate + H2O (R02722, EC 4.2.1.20). Catalysed by tryptophan synthase alpha chain: EKO11_2591; tryptophan synthase beta chain: EKO11_2590.

## Reaction sequence 3
1) Chorismate <=> Prephenate (R01715, EC 5.4.99.5). Catalysed by chorismate mutase / prephenate dehydratase: EKO11_1140; chorismate mutase / prephenate dehydrogenase: EKO11_1139.
2) Prephenate => Phenylpyruvate. Prephenate <=> Phenylpyruvate + H2O + CO2 (R01373, EC 4.2.1.51). Catalysed by chorismate mutase / prephenate dehydratase: EKO11_1140.
3) Phenylpyruvate <=> L-Phenylalanine. L-Phenylalanine + 2-Oxoglutarate <=> Phenylpyruvate + L-Glutamate (R00694, EC 2.6.1.1, 2.6.1.57, 2.6.1.9). Catalysed by aspartate aminotransferase: EKO11_2902; histidinol-phosphate aminotransferase: EKO11_1773; aromatic-amino-acid transaminase: EKO11_4267.

## Reaction sequence 4
1) Chorismate <=> Prephenate. Reaction R01715 (EKO11_1140, EKO11_1139), as in step 1 of reaction sequence 3.
2) Prephenate <=> 3-(4-Hydroxyphenyl)pyruvate. Prephenate + NAD+ <=> 3-(4-Hydroxyphenyl)pyruvate + CO2 + NADH + H+ (R01728, EC 1.3.1.12). Catalysed by chorismate mutase / prephenate dehydrogenase: EKO11_1139.
3) 3-(4-Hydroxyphenyl)pyruvate <=> L-Tyrosine. L-Tyrosine + 2-Oxoglutarate <=> 3-(4-Hydroxyphenyl)pyruvate + L-Glutamate (R00734, EC 2.6.1.1, 2.6.1.57, 2.6.1.9). Catalysed by aspartate aminotransferase: EKO11_2902; histidinol-phosphate aminotransferase: EKO11_1773; aromatic-amino-acid transaminase: EKO11_4267.

## Further reactions
Prephenate => L-Arogenate. Oxaloacetate + L-Arogenate <=> L-Aspartate + Prephenate (R01731, EC 2.6.1.57). Catalysed by aromatic-amino-acid transaminase: EKO11_4267.
L-Arogenate => L-Phenylalanine. L-Arogenate <=> L-Phenylalanine + H2O + CO2 (R00691, EC 4.2.1.51). Catalysed by chorismate mutase / prephenate dehydratase: EKO11_1140.
Shikimate <=> 3-Dehydroshikimate. Shikimate + NAD+ <=> 3-Dehydroshikimate + NADH + H+ (R06847, EC 1.1.1.282). Catalysed by quinate/shikimate dehydrogenase: EKO11_2083.
Indoleglycerol phosphate <=> Indole. Indoleglycerol phosphate <=> Indole + D-Glyceraldehyde 3-phosphate (R02340, EC 4.2.1.20). Catalysed by tryptophan synthase alpha chain: EKO11_2591; tryptophan synthase beta chain: EKO11_2590.
Indole => L-Tryptophan. L-Serine + Indole <=> L-Tryptophan + H2O (R00674, EC 4.2.1.20). Catalysed by tryptophan synthase alpha chain: EKO11_2591; tryptophan synthase beta chain: EKO11_2590.
Quinate <=> 3-Dehydroquinate. Quinate + NAD+ <=> 3-Dehydroquinate + NADH + H+ (R01872, EC 1.1.1.282). Catalysed by quinate/shikimate dehydrogenase: EKO11_2083.
Quinate <=> 3-Dehydroquinate. Quinate + NADP+ <=> 3-Dehydroquinate + NADPH + H+ (R06846, EC 1.1.1.282). Catalysed by quinate/shikimate dehydrogenase: EKO11_2083.

The pathway described above: Phenylalanine, tyrosine and tryptophan biosynthesis - eko
KEGG pathway eko00400
Class: Metabolism > Amino acid metabolism

## Modules complete in this genome
Shikimate pathway, phosphoenolpyruvate + erythrose-4P => chorismate (M00022)
Tryptophan biosynthesis, chorismate => tryptophan (M00023)
Phenylalanine biosynthesis, chorismate => phenylpyruvate => phenylalanine (M00024)
Tyrosine biosynthesis, chorismate => HPP => tyrosine (M00025)
